Organism: Cyclopterus lumpus. Proteins placed by automatic annotation (unreviewed entries).

Member: triacylglycerol lipase (EC 3.1.1.3); hormone-sensitive lipase (EC 3.1.1.79). Genes: ENSCLMG00005020825.1 (A0A8C3ASC1)
  a triacylglycerol + H2O = a diacylglycerol + a fatty acid + H(+) [RHEA:12044]
  1-(9Z-octadecenoyl)-glycerol + H2O = glycerol + (9Z)-octadecenoate + H(+) [RHEA:38487]
  1,2,3-tri-(9Z-octadecenoyl)-glycerol + H2O = di-(9Z)-octadecenoylglycerol + (9Z)-octadecenoate + H(+) [RHEA:38575]
  1,2-di-(9Z-octadecenoyl)-glycerol + (9Z)-octadecenoate + H(+) = 1,2,3-tri-(9Z-octadecenoyl)-glycerol + H2O [RHEA:38379]
  2-(9Z-octadecenoyl)-glycerol + H2O = glycerol + (9Z)-octadecenoate + H(+) [RHEA:38491]
  2-(5Z,8Z,11Z,14Z-eicosatetraenoyl)-glycerol + H2O = glycerol + (5Z,8Z,11Z,14Z)-eicosatetraenoate + H(+) [RHEA:26132]
  cholesteryl (9Z-octadecenoate) + H2O = cholesterol + (9Z)-octadecenoate + H(+) [RHEA:33875]
  a diacylglycerol + H2O = a monoacylglycerol + a fatty acid + H(+) [RHEA:32731]
  all-trans-retinyl hexadecanoate + H2O = all-trans-retinol + hexadecanoate + H(+) [RHEA:13933]
  1,2-di-(9Z-octadecenoyl)-sn-glycerol + H2O = (9Z-octadecenoyl)-glycerol + (9Z)-octadecenoate + H(+) [RHEA:39935]
  1-O-hexadecyl-2-acetyl-sn-glycerol + H2O = 1-O-hexadecyl-sn-glycerol + acetate + H(+) [RHEA:38563]
  1,2-di-(9Z-octadecenoyl)-glycerol + H2O = (9Z-octadecenoyl)-glycerol + (9Z)-octadecenoate + H(+) [RHEA:38455]
  2,3-di-(9Z)-octadecenoyl-sn-glycerol + H2O = 2-(9Z-octadecenoyl)-glycerol + (9Z)-octadecenoate + H(+) [RHEA:38383]
  1,2-di-(9Z-octadecenoyl)-glycerol + H2O = 2-(9Z-octadecenoyl)-glycerol + (9Z)-octadecenoate + H(+) [RHEA:38659]
  a monoacylglycerol + H2O = glycerol + a fatty acid + H(+) [RHEA:15245]
  1,3-di-(9Z-octadecenoyl)-glycerol + H2O = 1-(9Z-octadecenoyl)-glycerol + (9Z)-octadecenoate + H(+) [RHEA:39939]
Member: triacylglycerol lipase (EC 3.1.1.3); hormone-sensitive lipase (EC 3.1.1.79). Genes: lipeb (A0A8C2ZKZ2)
  a triacylglycerol + H2O = a diacylglycerol + a fatty acid + H(+) [RHEA:12044]
  1-(9Z-octadecenoyl)-glycerol + H2O = glycerol + (9Z)-octadecenoate + H(+) [RHEA:38487]
  1,2,3-tri-(9Z-octadecenoyl)-glycerol + H2O = di-(9Z)-octadecenoylglycerol + (9Z)-octadecenoate + H(+) [RHEA:38575]
  2-(9Z-octadecenoyl)-glycerol + H2O = glycerol + (9Z)-octadecenoate + H(+) [RHEA:38491]
  1,2-di-(9Z-octadecenoyl)-glycerol + (9Z)-octadecenoate + H(+) = 1,2,3-tri-(9Z-octadecenoyl)-glycerol + H2O [RHEA:38379]
  2-(5Z,8Z,11Z,14Z-eicosatetraenoyl)-glycerol + H2O = glycerol + (5Z,8Z,11Z,14Z)-eicosatetraenoate + H(+) [RHEA:26132]
  a monoacylglycerol + H2O = glycerol + a fatty acid + H(+) [RHEA:15245]
  all-trans-retinyl hexadecanoate + H2O = all-trans-retinol + hexadecanoate + H(+) [RHEA:13933]
  cholesteryl (9Z-octadecenoate) + H2O = cholesterol + (9Z)-octadecenoate + H(+) [RHEA:33875]
  1-O-hexadecyl-2-acetyl-sn-glycerol + H2O = 1-O-hexadecyl-sn-glycerol + acetate + H(+) [RHEA:38563]
  2,3-di-(9Z)-octadecenoyl-sn-glycerol + H2O = 2-(9Z-octadecenoyl)-glycerol + (9Z)-octadecenoate + H(+) [RHEA:38383]
  1,2-di-(9Z-octadecenoyl)-glycerol + H2O = 2-(9Z-octadecenoyl)-glycerol + (9Z)-octadecenoate + H(+) [RHEA:38659]
  1,2-di-(9Z-octadecenoyl)-sn-glycerol + H2O = (9Z-octadecenoyl)-glycerol + (9Z)-octadecenoate + H(+) [RHEA:39935]
  1,3-di-(9Z-octadecenoyl)-glycerol + H2O = 1-(9Z-octadecenoyl)-glycerol + (9Z)-octadecenoate + H(+) [RHEA:39939]
  a diacylglycerol + H2O = a monoacylglycerol + a fatty acid + H(+) [RHEA:32731]
  1,2-di-(9Z-octadecenoyl)-glycerol + H2O = (9Z-octadecenoyl)-glycerol + (9Z)-octadecenoate + H(+) [RHEA:38455]
Member: triacylglycerol lipase (EC 3.1.1.3); hormone-sensitive lipase (EC 3.1.1.79). Genes: lipeb (A0A8C2ZL32)
  a triacylglycerol + H2O = a diacylglycerol + a fatty acid + H(+) [RHEA:12044]
  1-(9Z-octadecenoyl)-glycerol + H2O = glycerol + (9Z)-octadecenoate + H(+) [RHEA:38487]
  1,2,3-tri-(9Z-octadecenoyl)-glycerol + H2O = di-(9Z)-octadecenoylglycerol + (9Z)-octadecenoate + H(+) [RHEA:38575]
  2-(9Z-octadecenoyl)-glycerol + H2O = glycerol + (9Z)-octadecenoate + H(+) [RHEA:38491]
  1,2-di-(9Z-octadecenoyl)-glycerol + (9Z)-octadecenoate + H(+) = 1,2,3-tri-(9Z-octadecenoyl)-glycerol + H2O [RHEA:38379]
  2-(5Z,8Z,11Z,14Z-eicosatetraenoyl)-glycerol + H2O = glycerol + (5Z,8Z,11Z,14Z)-eicosatetraenoate + H(+) [RHEA:26132]
  1-O-hexadecyl-2-acetyl-sn-glycerol + H2O = 1-O-hexadecyl-sn-glycerol + acetate + H(+) [RHEA:38563]
  all-trans-retinyl hexadecanoate + H2O = all-trans-retinol + hexadecanoate + H(+) [RHEA:13933]
  1,2-di-(9Z-octadecenoyl)-sn-glycerol + H2O = (9Z-octadecenoyl)-glycerol + (9Z)-octadecenoate + H(+) [RHEA:39935]
  a diacylglycerol + H2O = a monoacylglycerol + a fatty acid + H(+) [RHEA:32731]
  1,3-di-(9Z-octadecenoyl)-glycerol + H2O = 1-(9Z-octadecenoyl)-glycerol + (9Z)-octadecenoate + H(+) [RHEA:39939]
  2,3-di-(9Z)-octadecenoyl-sn-glycerol + H2O = 2-(9Z-octadecenoyl)-glycerol + (9Z)-octadecenoate + H(+) [RHEA:38383]
  1,2-di-(9Z-octadecenoyl)-glycerol + H2O = 2-(9Z-octadecenoyl)-glycerol + (9Z)-octadecenoate + H(+) [RHEA:38659]
  a monoacylglycerol + H2O = glycerol + a fatty acid + H(+) [RHEA:15245]
  1,2-di-(9Z-octadecenoyl)-glycerol + H2O = (9Z-octadecenoyl)-glycerol + (9Z)-octadecenoate + H(+) [RHEA:38455]
  cholesteryl (9Z-octadecenoate) + H2O = cholesterol + (9Z)-octadecenoate + H(+) [RHEA:33875]
Member: triacylglycerol lipase (EC 3.1.1.3); hormone-sensitive lipase (EC 3.1.1.79). Genes: ENSCLMG00005020825.1 (A0A8C3AMW4)
  a triacylglycerol + H2O = a diacylglycerol + a fatty acid + H(+) [RHEA:12044]
  1-(9Z-octadecenoyl)-glycerol + H2O = glycerol + (9Z)-octadecenoate + H(+) [RHEA:38487]
  1,2,3-tri-(9Z-octadecenoyl)-glycerol + H2O = di-(9Z)-octadecenoylglycerol + (9Z)-octadecenoate + H(+) [RHEA:38575]
  2-(9Z-octadecenoyl)-glycerol + H2O = glycerol + (9Z)-octadecenoate + H(+) [RHEA:38491]
  1,2-di-(9Z-octadecenoyl)-glycerol + (9Z)-octadecenoate + H(+) = 1,2,3-tri-(9Z-octadecenoyl)-glycerol + H2O [RHEA:38379]
  2-(5Z,8Z,11Z,14Z-eicosatetraenoyl)-glycerol + H2O = glycerol + (5Z,8Z,11Z,14Z)-eicosatetraenoate + H(+) [RHEA:26132]
  1,2-di-(9Z-octadecenoyl)-sn-glycerol + H2O = (9Z-octadecenoyl)-glycerol + (9Z)-octadecenoate + H(+) [RHEA:39935]
  a monoacylglycerol + H2O = glycerol + a fatty acid + H(+) [RHEA:15245]
  2,3-di-(9Z)-octadecenoyl-sn-glycerol + H2O = 2-(9Z-octadecenoyl)-glycerol + (9Z)-octadecenoate + H(+) [RHEA:38383]
  1,2-di-(9Z-octadecenoyl)-glycerol + H2O = 2-(9Z-octadecenoyl)-glycerol + (9Z)-octadecenoate + H(+) [RHEA:38659]
  1,2-di-(9Z-octadecenoyl)-glycerol + H2O = (9Z-octadecenoyl)-glycerol + (9Z)-octadecenoate + H(+) [RHEA:38455]
  a diacylglycerol + H2O = a monoacylglycerol + a fatty acid + H(+) [RHEA:32731]
  1,3-di-(9Z-octadecenoyl)-glycerol + H2O = 1-(9Z-octadecenoyl)-glycerol + (9Z)-octadecenoate + H(+) [RHEA:39939]
  all-trans-retinyl hexadecanoate + H2O = all-trans-retinol + hexadecanoate + H(+) [RHEA:13933]
  1-O-hexadecyl-2-acetyl-sn-glycerol + H2O = 1-O-hexadecyl-sn-glycerol + acetate + H(+) [RHEA:38563]
  cholesteryl (9Z-octadecenoate) + H2O = cholesterol + (9Z)-octadecenoate + H(+) [RHEA:33875]

Pathway: triacylglycerol degradation (glycerolipid metabolism) in Cyclopterus lumpus.
